# Pentose and glucuronate interconversions - Starkeya sp. ORNL1
KEGG pathway star00040
Organism: Starkeya sp. ORNL1 (Prokaryotes > Bacteria > Alphaproteobacteria > Starkeya)
The steps and any description are KEGG's general ones. This genome's genes are matched to them by orthology.
Class: Metabolism > Carbohydrate metabolism

Reactions:
  UDP-glucose <=> UDP-glucuronate. UDP-glucose + H2O + 2 NAD+ <=> UDP-glucuronate + 2 NADH + 2 H+ (R00286, EC 1.1.1.22). Catalysed by UDPglucose 6-dehydrogenase: G3545_04080.
  Xylitol <=> D-Xylulose. Xylitol + NAD+ <=> D-Xylulose + NADH + H+ (R01896, EC 1.1.1.9). Catalysed by D-xylulose reductase: G3545_21515.
  D-Xylulose <=> D-Xylulose 5-phosphate. ATP + D-Xylulose <=> ADP + D-Xylulose 5-phosphate (R01639, EC 2.7.1.17). Catalysed by xylulokinase: xylB (G3545_27630), G3545_28465.
  D-Glucose 1-phosphate => UDP-glucose. UTP + D-Glucose 1-phosphate <=> Diphosphate + UDP-glucose (R00289, EC 2.7.7.9). Catalysed by UTP--glucose-1-phosphate uridylyltransferase: galU (G3545_25640).
  D-Altronate => 2-Dehydro-3-deoxy-D-gluconate. D-Altronate <=> 2-Dehydro-3-deoxy-D-gluconate + H2O (R01540, EC 4.2.1.7). Catalysed by altronate dehydratase large subunit: G3545_16025.
  3-Dehydro-L-gulonate => 3-Dehydro-L-gulonate 6-phosphate. 3-Dehydro-L-gulonate + ATP <=> 3-Dehydro-L-gulonate 6-phosphate + ADP (R07127, EC 2.7.1.53). Catalysed by L-xylulokinase: G3545_09070.
  L-Xylulose <=> L-Xylulose 5-phosphate. ATP + L-Xylulose <=> ADP + L-Xylulose 5-phosphate (R01901, EC 2.7.1.53). Catalysed by L-xylulokinase: G3545_09070.
  D-Xylonate <=> 2-Dehydro-3-deoxy-D-xylonate. D-Xylonate <=> 2-Dehydro-3-deoxy-D-xylonate + H2O (R02429, EC 4.2.1.82). Catalysed by xylonate dehydratase: G3545_22990.
  2,5-Dioxopentanoate => 2-Oxoglutarate. 2,5-Dioxopentanoate + NAD+ + H2O <=> 2-Oxoglutarate + NADH + H+ (R11768, EC 1.2.1.-). Catalysed by alpha-ketoglutaric semialdehyde dehydrogenase: G3545_26510, G3545_07405.
  D-Xylose <=> D-Xylulose (R01432, EC 5.3.1.5). Catalysed by xylose isomerase: xylA (G3545_27635).
  5-Dehydro-4-deoxy-D-glucuronate <=> (4S)-4,6-Dihydroxy-2,5-dioxohexanoate (R04383, EC 5.3.1.17). Catalysed by 4-deoxy-L-threo-5-hexosulose-uronate ketol-isomerase: kduI (G3545_13345).
  2-Dehydro-3-deoxy-D-gluconate <=> (4S)-4,6-Dihydroxy-2,5-dioxohexanoate. 2-Dehydro-3-deoxy-D-gluconate + NAD+ <=> (4S)-4,6-Dihydroxy-2,5-dioxohexanoate + NADH + H+ (R01542, EC 1.1.1.127). Catalysed by 2-dehydro-3-deoxy-D-gluconate 5-dehydrogenase: kduD (G3545_13350).
  D-Ribulose 5-phosphate <=> D-Xylulose 5-phosphate (R01529, EC 5.1.3.1). Catalysed by ribulose-phosphate 3-epimerase: G3545_01170, G3545_09855.
  D-Ribulose <=> D-Ribulose 5-phosphate. ATP + D-Ribulose <=> ADP + D-Ribulose 5-phosphate (R01526, EC 2.7.1.47). Catalysed by D-ribulokinase: G3545_22235.
